L-cysteine biosynthesis in Veillonella seminalis ACS-216-V-Col6b

Class: Amino-acid biosynthesis. Proteins placed by automatic annotation (unreviewed entries).

Sub-pathway: L-cysteine from L-serine
Step 1 of 2: serine O-acetyltransferase (EC 2.3.1.30). Genes: HMPREF9282_00417 (K9DMJ2)
  L-serine + acetyl-CoA = O-acetyl-L-serine + CoA [RHEA:24560]
Step 2 of 2: cysteine synthase (EC 2.5.1.47). Genes: HMPREF9282_00416 (K9D231)
  O-acetyl-L-serine + hydrogen sulfide = L-cysteine + acetate [RHEA:14829]
